MapMan bin: RNA biosynthesis > transcriptional regulation > Homeobox  transcription factor superfamily > transcription factor (PHD)
Species: Oryza alta
Database: MapMan bin assignment (PLAZA 5.0)
Identifier: 15.5.3.8
Parent bin: RNA biosynthesis > transcriptional regulation > Homeobox  transcription factor superfamily

Genes assigned to this bin (4):
GWHGAZTO086498, GWHGAZTO037671, GWHGAZTO068301, GWHGAZTO016546
